Porphyrin and chlorophyll metabolism in Prevotella copri 2 (metagenomic species pangenome msp_0224)
Subsystem of Gut microbiome atlas model msp_0224, a genome-scale metabolic model of Prevotella copri 2 (metagenomic species pangenome msp_0224). It holds 43 reactions.
The model file names no subsystems; reactions are grouped by the subsystem or pathway that their identifiers have in BiGG, VMH, KEGG or MetaCyc, so a group may be only a fragment of its pathway.

1. 5-Aminolevulinate hydro-lyase(adding 5-aminolevulinate and (rxn00029), EC 4.2.1.24
   2 5-Aminolevulinate => 2 H2O + H+ + Porphobilinogen  (cytosol)

2. Porphobilinogen ammonia-lyase (polymerizing) (rxn00060), EC 2.5.1.61, 4.3.1.8
   H2O + 4 Porphobilinogen => 4 NH3 + Hydroxymethylbilane  (cytosol)

3. Hydroxymethylbilane hydro-lyase(cyclizing) (rxn02264), EC 4.2.1.75
   Hydroxymethylbilane <=> H2O + UroporphyrinogenIII  (cytosol)

4. S-Adenosyl-L-methionine:uroporphyrin-III C-methyltransferase (rxn02287), EC 2.1.1.107
   2 S-Adenosyl-L-methionine + UroporphyrinogenIII <=> 2 S-Adenosyl-homocysteine + 2 H+ + Precorrin 2  (cytosol)

5. S-Adenosyl-L-methionine:precorrin-4 C20-methyltransferase (rxn02775), EC 2.1.1.130
   S-Adenosyl-L-methionine + H+ + Precorrin 2 <=> S-Adenosyl-homocysteine + Precorrin 3A  (cytosol)

6. S-Adenosyl-L-methionine:precorrin-3B C17-methyltransferase (rxn03513), EC 2.1.1.131
   S-Adenosyl-L-methionine + Precorrin 3B <=> S-Adenosyl-homocysteine + 2 H+ + Precorrin 4  (cytosol)

7. S-adenosyl-L-methionine:precorrin-4 C11 methyltransferase (rxn03514), EC 2.1.1.133
   S-Adenosyl-L-methionine + Precorrin 4 <=> S-Adenosyl-homocysteine + H+ + Precorrin 5  (cytosol)

8. precorrin-3B C17-methyltransferase (rxn04047), EC 2.1.1.131
   S-Adenosyl-L-methionine + Cobalt-precorrin 3 <=> S-Adenosyl-homocysteine + H+ + Cobalt-precorrin 4  (cytosol)

9. cobalt-precorrin-4 methyltransferase (rxn04048), EC 2.1.1.133
   S-Adenosyl-L-methionine + Cobalt-precorrin 4 <=> S-Adenosyl-homocysteine + Cobalt-precorrin 5  (cytosol)

10. rxn07587, EC 2.1.1.195
   S-Adenosyl-homocysteine + H+ + Cobalt-precorrin 6 => S-Adenosyl-L-methionine + Cobalt-precorrin 5B  (cytosol)

11. coproporphyrinogen-III:S-adenosyl-L-methionine (rxn04704), EC 1.3.99.22
   2 S-Adenosyl-L-methionine + CoproporphyrinogenIII <=> 2 CO2 + 2 L-Methionine + ProtoporphyrinogenIX + 2 5'-Deoxyadenosine  (cytosol)

12. Protoporphyrinogen-IX:oxygen oxidoreductase (rxn02304), EC 1.3.3.4
   3 O2 + 2 ProtoporphyrinogenIX => 6 H2O + 2 Protoporphyrin  (cytosol)

13. Protoporphyrin ferro-lyase (rxn00224), EC 4.99.1.1
   Protoporphyrin + Fe2+ => Heme + 2 H+  (cytosol)

14. S-adenosyl-L-methionine:cobalt-factor-II C20-methyltransferase (rxn14270), EC 2.1.1.151
   S-Adenosyl-L-methionine + Cobalt-precorrin 2 <=> S-Adenosyl-homocysteine + Cobalt-factor III  (cytosol)

15. rxn07586, EC 3.7.1.12
   H+ + Acetaldehyde + Cobalt-precorrin 5B => H2O + Cobalt-precorrin 5  (cytosol)

16. Uroporphyrinogen-III carboxy-lyase (rxn02288), EC 4.1.1.37
   4 H+ + UroporphyrinogenIII <=> 4 CO2 + CoproporphyrinogenIII  (cytosol)

17. Coproporphyrinogen:oxygen oxidoreductase(decarboxylating) (rxn02303), EC 1.3.3.3
   O2 + 2 H+ + CoproporphyrinogenIII => 2 H2O + 2 CO2 + ProtoporphyrinogenIX  (cytosol)

18. (S)-4-Amino-5-oxopentanoate 4,5-aminomutase (rxn01629), EC 5.4.3.8
   5-Aminolevulinate <=> L-Glutamate1-semialdehyde  (cytosol)

19. L-glutamate-semialdehyde: NADP+ (rxn06591), EC 1.2.1.70
   NADPH + H+ + L-Glutamyl-tRNA-Glu <=> NADP + L-Glutamate1-semialdehyde + tRNA-Glu  (cytosol)

20. L-Glutamate:tRNA(Glu) ligase (AMP-forming) (rxn06937), EC 6.1.1.17, 6.1.1.24
   ATP + L-Glutamate + H+ + tRNA-Glu => PPi + AMP + L-Glutamyl-tRNA-Glu  (cytosol)

21. Bilirubin:NAD+ oxidoreductase (rxn01722), EC 1.3.1.24
   NADH + H+ + Biliverdin => NAD + Bilirubin  (cytosol)

22. Bilirubin:NADP+ oxidoreductase (rxn01723), EC 1.3.1.24
   NADPH + H+ + Biliverdin => NADP + Bilirubin  (cytosol)

23. S-Adenosyl-L-methionine:uroporphyrin-III C-methyltransferase (rxn02056), EC 4.99.1.4
   2 H+ + Siroheme => Sirohydrochlorin + Fe2+  (cytosol)

24. S-Adenosyl-L-methionine:uroporphyrin-III C-methyltransferase (rxn02774), EC 1.3.1.76, 2.1.1.107
   NADH + H+ + Sirohydrochlorin => NAD + Precorrin 2  (cytosol)

25. Nicotinate-nucleotide:dimethylbenzimidazole (rxn02897), EC 2.4.2.21
   Nicotinate ribonucleotide + Dimethylbenzimidazole <=> H+ + Niacin + alpha-Ribazole 5'-phosphate  (cytosol)

26. alpha-ribazole 5-phosphate phosphatase (rxn03150), EC 3.1.3.73
   H2O + alpha-Ribazole 5'-phosphate => Phosphate + H+ + alpha-Ribazole  (cytosol)

27. Uroporphyrinogen I carboxy-lyase (rxn03384), EC 4.1.1.37
   4 H+ + UroporphyrinogenI <=> 4 CO2 + CoproporphyrinogenI  (cytosol)

28. Precorrin 8X 11,12-methylmutase (rxn03512), EC 5.4.1.2
   H+ + Precorrin 8 <=> Hydrogenobyrinate  (cytosol)

29. rxn06887, EC 6.3.5.9
   2 H2O + 2 ATP + 2 L-Glutamine + Hydrogenobyrinate <=> 2 ADP + 2 Phosphate + 2 L-Glutamate + 2 H+ + Hydrogenobyrinate diamide  (cytosol)

30. adenosylcobyric acid synthase (glutamine-hydrolysing) (rxn03540), EC 6.3.5.10
   4 H2O + 4 ATP + 4 L-Glutamine + Adenosyl cobyrinate diamide <=> 4 ADP + 4 Phosphate + 4 L-Glutamate + 4 H+ + Adenosylcobyric acid  (cytosol)

31. rxn06979, EC 6.3.1.-
   2 H2O + 2 ATP + 2 L-Glutamine + Cobyrinate <=> 2 ADP + 2 Phosphate + 2 L-Glutamate + 2 H+ + Cob(II)yrinate diamide  (cytosol)

32. cobaltochelatase (rxn10476), EC 6.6.1.2
   H2O + ATP + Co2+ + Hydrogenobyrinate diamide <=> ADP + Phosphate + 2 H+ + Cob(II)yrinate diamide  (cytosol)

33. adenosylcobyric acid:(R)-1-aminopropan-2-yl phosphate ligase (rxn04384), EC 6.3.1.10
   ATP + (R)-1-Aminopropan-2-yl phosphate + Adenosylcobyric acid <=> ADP + Phosphate + 2 H+ + Adenosyl cobinamide phosphate  (cytosol)

34. Adenosyl cobinamide kinase (rxn03536), EC 2.7.1.156
   ADP + H+ + Adenosyl cobinamide phosphate => ATP + Adenosyl cobinamide  (cytosol)

35. ATP:cobinamide Cobeta-adenosyltransferase (rxn05029), EC 2.5.1.17
   Triphosphate + Adenosyl cobinamide => ATP + Cobinamide  (cytosol)

36. adenosylcobyric acid:(R)-1-aminopropan-2-ol ligase (ADP-forming) (rxn05054), EC 6.3.1.10
   ADP + Phosphate + H+ + Adenosyl cobinamide => ATP + 1-Aminopropan-2-ol + Adenosylcobyric acid  (cytosol)

37. Adenosyl cobinamide phosphate guanyltransferase (rxn03537), EC 2.7.7.62
   GTP + H+ + Adenosyl cobinamide phosphate <=> PPi + Adenosylcobinamide-GDP  (cytosol)

38. rxn04413, EC 2.7.1.156
   GDP + H+ + Adenosyl cobinamide phosphate => GTP + Adenosyl cobinamide  (cytosol)

39. sirohydrochlorin cobalt-lyase (rxn04045), EC 4.99.1.3
   Cobalt-precorrin 2 => 2 H+ + Co2+ + Sirohydrochlorin  (cytosol)

40. precorrin-8X methylmutase (rxn04052), EC 5.4.1.2
   Cobalt-precorrin 8 <=> Cobyrinate  (cytosol)

41. L-threonine-O-3-phosphate carboxy-lyase (rxn04385), EC 4.1.1.81
   H+ + L-Threonine phosphate => CO2 + (R)-1-Aminopropan-2-yl phosphate  (cytosol)

42. cob(I)alamin adenosyltransferase (rxn08194), EC 2.5.1.17
   ATP + Cbl <=> Calomide + Triphosphate  (cytosol)

43. ATP:cob(I)yrinic acid-a,c-diamide Cobeta-adenosyltransferase (rxn03535), EC 2.5.1.17
   Triphosphate + Adenosyl cobyrinate diamide => ATP + Cob(I)yrinate diamide  (cytosol)